Ethylbenzene degradation in Gloeocapsa sp. PCC 7428
Subsystem of Path2Models BMID000000142533, a genome-scale metabolic model of Gloeocapsa sp. PCC 7428. It holds 1 reaction and 1 gene.
The model assigns no subsystems; reactions are grouped by the KEGG pathway of their KEGG reaction, so a group may be only a fragment of its pathway. Arrows are two-way because the pipeline did not curate directions.

reaction | equation | compartment | EC | gene rule | PMID
MNXR16109_i: R05440 | H(+) + NADH(2-) + ethylbenzene + dioxygen <-> cis-1,2-dihydro-3-ethylcatechol + NAD(+) | intracellular | 1.14.12.- | Glo7428_2182 | -